Organism: Quatrionicoccus australiensis D9, genome GCF_020510525.1 (Betaproteobacteria); 7 of 12 orthologous groups of one pathway present.

- ribA, GTP cyclohydrolase II (COG0807; EC 3.5.4.25): KI612_RS02770 (WP_226444127.1, 366 aa)
- RibD1, Diaminohydroxyphosphoribosylaminopyrimidine deaminase (COG0117; EC 3.5.4.26): KI612_RS17090 (WP_226441265.1, 362 aa)
- RibD2, 5-amino-6-(5-phosphoribosylamino)uracil reductase (COG1985; EC 1.1.1.193): KI612_RS17090 (WP_226441265.1, 362 aa)
- RibB, 3,4-dihydroxy-2-butanone 4-phosphate synthase (COG0108; EC 4.1.99.12): KI612_RS02770 (WP_226444127.1, 366 aa), KI612_RS08475 (WP_226443424.1, 219 aa)
- RibE, 6,7-dimethyl-8-ribityllumazine synthase (COG0054; EC 2.5.1.78): KI612_RS02775 (WP_226442313.1, 157 aa)
- RibC, Riboflavin synthase (COG0307; EC 2.5.1.9): KI612_RS19265 (WP_226441673.1, 198 aa)
- RibF1, FAD synthase (COG0196; EC 2.7.7.2): KI612_RS06350 (WP_226442977.1, 306 aa)
Not found in this genome: gch3 (COG2429), ArfB (COG1402), RibCA (COG1731), RifK (COG1339), RibL (COG0615)

Pathway or system: Riboflavin/FAD biosynthesis.
